Pathway: Selenocompound metabolism - Thermotoga maritima MSB8
KEGG pathway tmm00450
Organism: Thermotoga maritima MSB8 (Prokaryotes > Bacteria > Thermotogota > Thermotoga)
Projected from a reference pathway through KEGG orthologs, so not all of it need apply to this organism.
Class: Metabolism > Metabolism of other amino acids

Reactions:
* L-Selenocysteine => L-Alanine + Hydrogen selenide. L-Selenocysteine + Reduced acceptor <=> Hydrogen selenide + L-Alanine + Acceptor (R03599, EC 4.4.1.16). Catalysed by cysteine desulfurase / selenocysteine lyase: Tmari_1378.
* Selenohomocysteine => L-Selenomethionine. Selenohomocysteine + 5-Methyltetrahydropteroyltri-L-glutamate <=> L-Selenomethionine + Tetrahydropteroyltri-L-glutamate (R09365, EC 2.1.1.13, 2.1.1.14). Catalysed by 5-methyltetrahydrofolate--homocysteine methyltransferase: Tmari_0266; 5-methyltetrahydropteroyltriglutamate--homocysteine methyltransferase: Tmari_1293.
* L-Selenomethionine => Selenomethionyl-tRNA(Met). ATP + L-Selenomethionine + tRNA(Met) <=> AMP + Diphosphate + Selenomethionyl-tRNA(Met) (R04773, EC 6.1.1.10). Catalysed by methionyl-tRNA synthetase: Tmari_1089.
* Selenite => Hydrogen selenide. Hydrogen selenide + 3 NADP+ + 3 H2O <=> Selenite + 3 NADPH + 5 H+ (R03596, EC 1.8.1.9). Catalysed by thioredoxin reductase (NADPH): Tmari_0871, Tmari_0132.
* Methylselenic acid => Methaneselenol. 2 NADPH + 2 H+ + Methylselenic acid <=> 2 NADP+ + 2 H2O + Methaneselenol (R09372, EC 1.8.1.9). Catalysed by thioredoxin reductase (NADPH): Tmari_0871, Tmari_0132.
